A KEGG organism pathway
Organism: Pseudomonas alloputida (Prokaryotes > Bacteria > other Gammaproteobacteria > Pseudomonas)
Projected from a reference pathway through KEGG orthologs, so not all of it need apply to this organism.

## Genes
* rpsA (LU682_022025): 30S ribosomal protein S1 [K02945]
* rpsB (LU682_023200): 30S ribosomal protein S2 [K02967]
* rpsC (LU682_002345): 30S ribosomal protein S3 [K02982]
* rpsD (LU682_002435): 30S ribosomal protein S4 [K02986]
* rpsE (LU682_002400): 30S ribosomal protein S5 [K02988]
* rpsF (LU682_026590): 30S ribosomal protein S6 [K02990]
* rpsG (LU682_002295): 30S ribosomal protein S7 [K02992]
* rpsH (LU682_002385): 30S ribosomal protein S8 [K02994]
* rpsI (LU682_024805): 30S ribosomal protein S9 [K02996]
* rpsJ (LU682_002310): 30S ribosomal protein S10 [K02946]
* rpsK (LU682_002430): 30S ribosomal protein S11 [K02948]
* rpsL (LU682_002290): 30S ribosomal protein S12 [K02950]
* rpsM (LU682_002425): 30S ribosomal protein S13 [K02952]
* rpsN (LU682_002380): 30S ribosomal protein S14 [K02954]
* rpsO (LU682_025670): 30S ribosomal protein S15 [K02956]
* rpsP (LU682_023570): 30S ribosomal protein S16 [K02959]
* rpsQ (LU682_002360): 30S ribosomal protein S17 [K02961]
* rpsR (LU682_026585): 30S ribosomal protein S18 [K02963]
* rpsS (LU682_002335): 30S ribosomal protein S19 [K02965]
* rpsT (LU682_003210): 30S ribosomal protein S20 [K02968]
* rpsU (LU682_001955): 30S ribosomal protein S21 [K02970]
* rplA (LU682_002265): 50S ribosomal protein L1 [K02863]
* rplB (LU682_002330): 50S ribosomal protein L2 [K02886]
* rplC (LU682_002315): 50S ribosomal protein L3 [K02906]
* rplD (LU682_002320): 50S ribosomal protein L4 [K02926]
* rplE (LU682_002375): 50S ribosomal protein L5 [K02931]
* rplF (LU682_002390): 50S ribosomal protein L6 [K02933]
* rplL (LU682_002275): 50S ribosomal protein L7/L12 [K02935]
* rplI (LU682_026575): 50S ribosomal protein L9 [K02939]
* rplJ (LU682_002270): 50S ribosomal protein L10 [K02864]
* rplK (LU682_002260): 50S ribosomal protein L11 [K02867]
* rplM (LU682_024810): 50S ribosomal protein L13 [K02871]
* rplN (LU682_002365): 50S ribosomal protein L14 [K02874]
* rplO (LU682_002410): 50S ribosomal protein L15 [K02876]
* rplP (LU682_002350): 50S ribosomal protein L16 [K02878]
* rplQ (LU682_002445): 50S ribosomal protein L17 [K02879]
* rplR (LU682_002395): 50S ribosomal protein L18 [K02881]
* rplS (LU682_023555): 50S ribosomal protein L19 [K02884]
* rplT (LU682_018610): 50S ribosomal protein L20 [K02887]
* rplU (LU682_003715): 50S ribosomal protein L21 [K02888]
* rplV (LU682_002340): 50S ribosomal protein L22 [K02890]
* rplW (LU682_002325): 50S ribosomal protein L23 [K02892]
* rplX (LU682_002370): 50S ribosomal protein L24 [K02895]
* LU682_003900: 50S ribosomal protein L25/general stress protein Ctc [K02897]
* rpmA (LU682_003720): 50S ribosomal protein L27 [K02899]
* rpmB (LU682_028770): 50S ribosomal protein L28 [K02902]
* rpmC (LU682_002355): 50S ribosomal protein L29 [K02904]
* rpmD (LU682_002405): 50S ribosomal protein L30 [K02907]
* rpmE (LU682_027665): 50S ribosomal protein L31 [K02909]
* rpmF (LU682_021275): 50S ribosomal protein L32 [K02911]
* rpmG (LU682_028765): 50S ribosomal protein L33 [K02913]
* rpmH (LU682_029765): 50S ribosomal protein L34 [K02914]
* rpmI (LU682_018615): 50S ribosomal protein L35 [K02916]
* rpmJ (LU682_002420): 50S ribosomal protein L36 [K02919]
* LU682_003170: 16S ribosomal RNA [K01977]
* LU682_006080: 16S ribosomal RNA [K01977]
* LU682_025490: 16S ribosomal RNA [K01977]
* LU682_000595: 16S ribosomal RNA [K01977]
* LU682_019740: 16S ribosomal RNA [K01977]
* LU682_000620: 16S ribosomal RNA [K01977]
* LU682_002195: 16S ribosomal RNA [K01977]
* LU682_000610: 23S ribosomal RNA [K01980]
* LU682_003185: 23S ribosomal RNA [K01980]
* LU682_019725: 23S ribosomal RNA [K01980]
* LU682_000625: 23S ribosomal RNA [K01980]
* LU682_002200: 23S ribosomal RNA [K01980]
* LU682_006085: 23S ribosomal RNA [K01980]
* LU682_025475: 23S ribosomal RNA [K01980]
* rrf (LU682_000615): 5S ribosomal RNA [K01985]
* rrf (LU682_000635): 5S ribosomal RNA [K01985]
* rrf (LU682_000630): 5S ribosomal RNA [K01985]
* rrf (LU682_003190): 5S ribosomal RNA [K01985]
* rrf (LU682_006090): 5S ribosomal RNA [K01985]
* rrf (LU682_019720): 5S ribosomal RNA [K01985]
* rrf (LU682_025470): 5S ribosomal RNA [K01985]
* rrf (LU682_002205): 5S ribosomal RNA [K01985]

This pathway is Ribosome - Pseudomonas alloputida.
KEGG pathway pald03010
Class: Genetic Information Processing > Translation
